Organism: Aegilops tauschii

Inferred computationally, by protein orthology, from the curated rice pathway; names of forms and residue numbers follow that pathway's proteins.

Steps:

1. sucrose+sucrose->1-kestotriose+beta-D-glucose
Equation: 2 Suc → 1-kestotriose + beta-D-glucose
Takes place in: cytosol
Enzyme or catalyst: beta-fructofuranosidase, sucrose 1F-fructosyltransferase activity (EC 2.4.1.99)
Where:
  Suc = sucrose
  1-kestotriose = 1-kestose
  beta-D-glucose = D-glucopyranose
  beta-fructofuranosidase = any of LOC109762840, LOC109752667

Genes (2): LOC109752667, LOC109762840

These steps make up the pathway: Fructan biosynthesis
Plant Reactome R-ATA-1119360; GO: fructan biosynthetic process (GO:0010146)

Parent pathway: Carbohydrate metabolism